MapMan bin: Cellular respiration > tricarboxylic acid cycle > succinate dehydrogenase complex > components > iron-sulphur component SDH2
Species: Magnolia biondii
Database: MapMan bin assignment (PLAZA 5.0)
Identifier: 2.3.6.1.2
Parent bin: Cellular respiration > tricarboxylic acid cycle > succinate dehydrogenase complex > components

Genes assigned to this bin (2):
- MBI02_g08737_MAGBIO
- MBI07_g07821_MAGBIO
